Congenital Disorder of Glycosylation Type IIaa
Mus musculus, Rat Genome Database disease ontology annotations

An autosomal recessive disorder characterized by infantile mortality due to liver disease, skeletal abnormalities, and protein glycosylation defects. Caused by homozygous mutation in the STX5 gene on chromosome 11q12.

Identifier: DOID:9007649
Synonyms: CDG2AA; CDG IIaa; CDGIIAA
Parent terms: is a congenital disorder of glycosylation type II
Evidence codes: ISO sequence orthology

Genes annotated directly (1):
- Stx5a (syntaxin 5A): ISO from OMIM
